A KEGG organism pathway
Organism: Aureococcus anophagefferens (Eukaryotes > Protists > Stramenopiles > Pelagophytes)
Genes are placed on KEGG's reference pathway by orthology. The organism may not use every step.

[Reaction sequence 1 (genes listed for only part of it)]
Step 1: CO2 + D-Ribulose 1,5-bisphosphate => 3-Phospho-D-glycerate. D-Ribulose 1,5-bisphosphate + CO2 + H2O <=> 2 3-Phospho-D-glycerate (R00024, EC 4.1.1.39). Catalysed by ribulose-bisphosphate carboxylase large chain: rbcL (AuanCp071); ribulose-bisphosphate carboxylase small chain: rbcS (AuanCp072).
Step 2: 3-Phospho-D-glycerate => 3-Phospho-D-glyceroyl phosphate. ATP + 3-Phospho-D-glycerate <=> ADP + 3-Phospho-D-glyceroyl phosphate (R01512, EC 2.7.2.3). Catalysed by phosphoglycerate kinase: PGK1 (AURANDRAFT_58861), AURANDRAFT_71305.
Step 3: 3-Phospho-D-glyceroyl phosphate => D-Glyceraldehyde 3-phosphate. D-Glyceraldehyde 3-phosphate + Orthophosphate + NAD+ <=> 3-Phospho-D-glyceroyl phosphate + NADH + H+ (R01061, EC 1.2.1.12). Catalysed by glyceraldehyde 3-phosphate dehydrogenase (phosphorylating): AURANDRAFT_36610, AURANDRAFT_70352.
Step 4: D-Glyceraldehyde 3-phosphate <=> Glycerone phosphate (R01015, EC 5.3.1.1). Catalysed by triosephosphate isomerase (TIM): TPI4 (AURANDRAFT_59038), TPI6 (AURANDRAFT_70459), TPI5 (AURANDRAFT_72255).
Step 5: D-Glyceraldehyde 3-phosphate + Glycerone phosphate => D-Fructose 1,6-bisphosphate. D-Fructose 1,6-bisphosphate <=> Glycerone phosphate + D-Glyceraldehyde 3-phosphate (R01068, EC 4.1.2.13). Catalysed by fructose-bisphosphate aldolase, class I: FBA (AURANDRAFT_22269), FBA2 (AURANDRAFT_59514); fructose-bisphosphate aldolase, class II: FBA3 (AURANDRAFT_59795).
Step 6: D-Fructose 1,6-bisphosphate => D-Fructose 6-phosphate. D-Fructose 1,6-bisphosphate + H2O <=> D-Fructose 6-phosphate + Orthophosphate (R00762, EC 3.1.3.11). Catalysed by fructose-1,6-bisphosphatase I: XBP2 (AURANDRAFT_28857), XBP3 (AURANDRAFT_31061), XPB1 (AURANDRAFT_77759).
Step 7: D-Fructose 6-phosphate + D-Glyceraldehyde 3-phosphate <=> D-Erythrose 4-phosphate + D-Xylulose 5-phosphate (R01067, EC 2.2.1.1). Catalysed by transketolase: AURANDRAFT_58968.
Step 8: D-Erythrose 4-phosphate + Glycerone phosphate => Sedoheptulose 1,7-bisphosphate. Sedoheptulose 1,7-bisphosphate <=> Glycerone phosphate + D-Erythrose 4-phosphate (R01829, EC 4.1.2.13). Catalysed by fructose-bisphosphate aldolase, class I: FBA, FBA2; fructose-bisphosphate aldolase, class II: FBA3.
Step 9: From the product of step 7: D-Erythrose 4-phosphate + D-Fructose 6-phosphate => Sedoheptulose 7-phosphate + D-Glyceraldehyde 3-phosphate. Sedoheptulose 7-phosphate + D-Glyceraldehyde 3-phosphate <=> D-Erythrose 4-phosphate + D-Fructose 6-phosphate (R08575, EC 2.2.1.2). Catalysed by transaldolase: AURANDRAFT_15080, AURANDRAFT_58948.
Step 10: From the product of step 8: Sedoheptulose 1,7-bisphosphate => Sedoheptulose 7-phosphate. Reaction R01845. No gene is listed for this step.
Step 11: Sedoheptulose 7-phosphate + D-Glyceraldehyde 3-phosphate <=> D-Ribose 5-phosphate + D-Xylulose 5-phosphate (R01641, EC 2.2.1.1). Catalysed by transketolase: AURANDRAFT_58968.
Step 12: D-Ribose 5-phosphate <=> D-Ribulose 5-phosphate (R01056, EC 5.3.1.6). Catalysed by ribose 5-phosphate isomerase A: AURANDRAFT_58899, RPE1 (AURANDRAFT_77758).
Step 13: From the product of step 11: D-Xylulose 5-phosphate => D-Ribulose 5-phosphate. D-Ribulose 5-phosphate <=> D-Xylulose 5-phosphate (R01529, EC 5.1.3.1). Catalysed by ribulose-phosphate 3-epimerase: RPE2 (AURANDRAFT_59005).
Step 14: D-Ribulose 5-phosphate => D-Ribulose 1,5-bisphosphate. Reaction R01523. No gene is listed for this step.

[Further reactions]
- Oxaloacetate <=> L-Aspartate. L-Aspartate + 2-Oxoglutarate <=> Oxaloacetate + L-Glutamate (R00355, EC 2.6.1.1). Catalysed by aspartate aminotransferase, cytoplasmic: AURANDRAFT_27031; aspartate aminotransferase, mitochondrial: AURANDRAFT_21841, AURANDRAFT_27395, AURANDRAFT_58638.
- Oxaloacetate => (S)-Malate. (S)-Malate + NAD+ <=> Oxaloacetate + NADH + H+ (R00342, EC 1.1.1.37). Catalysed by malate dehydrogenase: AURANDRAFT_60302.
- Pyruvate <=> L-Alanine. L-Alanine + 2-Oxoglutarate <=> Pyruvate + L-Glutamate (R00258, EC 2.6.1.2). Catalysed by alanine transaminase: AURANDRAFT_37770, AURANDRAFT_67623.
- (S)-Malate <=> Pyruvate + CO2. (S)-Malate + NADP+ <=> Pyruvate + CO2 + NADPH + H+ (R00216, EC 1.1.1.40). Catalysed by malate dehydrogenase (oxaloacetate-decarboxylating)(NADP+): AURANDRAFT_59151.

Name of this pathway: Carbon fixation in photosynthetic organisms - Aureococcus anophagefferens
KEGG pathway aaf00710
Class: Metabolism > Energy metabolism
